CTP biosynthesis via salvage pathway in Falseniella ignava CCUG 37419

Class: Pyrimidine metabolism. Proteins placed by automatic annotation (unreviewed entries).

Sub-pathway: CTP from cytidine
Step 1 of 3: uridine/cytidine kinase (EC 2.7.1.48). Genes: udk (HMPREF9707_00448, K1M6J2)
  uridine + ATP = UMP + ADP + H(+) [RHEA:16825]
  cytidine + ATP = CMP + ADP + H(+) [RHEA:24674]
